Acetyl-CoA biosynthesis in Sporolactobacillus nakayamae

Class: Metabolic intermediate biosynthesis. Proteins placed by automatic annotation (unreviewed entries).

Sub-pathway: acetyl-CoA from acetate
Step 1 of 2: acetate kinase (EC 2.7.2.1). Genes: ackA (SAMN02982927_01693, A0A1I2RRD1), ackA (SAMN02982927_02163, A0A1I2TC90)
  acetate + ATP = acetyl phosphate + ADP [RHEA:11352]
